Psychrobacter_glaciei_S33_bc28_testmultiplegenomes (TheMEMOLab/SalmonMicrobialGenomeAtlas_SMGA): Riboflavin metabolism
Organism: Psychrobacter glaciei
9 reactions and 6 genes.
The model file names no subsystems; reactions are grouped by the subsystem or pathway that their identifiers have in BiGG, VMH, KEGG or MetaCyc, so a group may be only a fragment of its pathway.

1. GTP 7 8 8 9 dihydrolase diphosphate forming, EC 3.5.4.25
   3 H2O + GTP => 3 H+ + Diphosphate + Formate + 2 5 Diamino 6 hydroxy 4 5 phosphoribosylamino pyrimidine  (cytosol)
   Genes: Psychrobacter_glaciei_S33_bc28__testmultiplegenomes.RAST.CDS.2060 or Psychrobacter_glaciei_S33_bc28__testmultiplegenomes.RAST.CDS.1875

2. 2 5 Diamino 6 hydroxy 4 5 phosphoribosylamino pyrimidine 2 aminohydrolase, EC 3.5.4.26
   H2O + H+ + 2 5 Diamino 6 hydroxy 4 5 phosphoribosylamino pyrimidine => Ammonium + 5-Amino-6-(5'-phosphoribosylamino)uracil  (cytosol)
   Genes: Psychrobacter_glaciei_S33_bc28__testmultiplegenomes.RAST.CDS.1737

3. 5 amino 6 5 phosphoribitylaminouracil NADP plus 1 oxidoreductase, EC 1.1.1.193
   NADP+ + 5-Amino-6-(5'-phosphoribitylamino)uracil <=> H+ + NADPH + 5-Amino-6-(5'-phosphoribosylamino)uracil  (cytosol)
   Genes: Psychrobacter_glaciei_S33_bc28__testmultiplegenomes.RAST.CDS.1737

4. D ribulose 5 phosphate formate lyase L 3 4 dihydroxybutan 2 one 4 phosphate forming, EC 4.1.99.12
   D-Ribulose 5-phosphate => H+ + Formate + 3,4-dihydroxy-2-butanone 4-phosphate  (cytosol)
   Genes: Psychrobacter_glaciei_S33_bc28__testmultiplegenomes.RAST.CDS.1875

5. 5 amino 6 D ribitylaminouracil butanedionetransferase, EC 2.5.1.78
   4-(1-D-Ribitylamino)-5-aminouracil + 3,4-dihydroxy-2-butanone 4-phosphate => 2 H2O + H+ + Phosphate + 6,7-Dimethyl-8-(1-D-ribityl)lumazine  (cytosol)
   Genes: Psychrobacter_glaciei_S33_bc28__testmultiplegenomes.RAST.CDS.1633

6. 6 7 Dimethyl 8 1 D ribityllumazine 6 7 dimethyl 8 1 D ribityllumazine 2 3 butanediyltransferase, EC 2.5.1.9
   H+ + 2 6,7-Dimethyl-8-(1-D-ribityl)lumazine => Riboflavin + 4-(1-D-Ribitylamino)-5-aminouracil  (cytosol)
   Genes: Psychrobacter_glaciei_S33_bc28__testmultiplegenomes.RAST.CDS.1736

7. ATP riboflavin 5 phosphotransferase, EC 2.7.1.26
   ATP + Riboflavin <=> H+ + ADP + FMN  (cytosol)
   Genes: Psychrobacter_glaciei_S33_bc28__testmultiplegenomes.RAST.CDS.1251

8. ATP FMN adenylyltransferase, EC 2.7.7.2
   ATP + FMN => Diphosphate + FAD  (cytosol)
   Genes: Psychrobacter_glaciei_S33_bc28__testmultiplegenomes.RAST.CDS.1251

9. 2 5 diamino 6 ribitylamino 43H pyrimidinone 5 phosphate deaminase, EC 3.5.4.-
   H2O + H+ + 2,5-diamino-6-ribitylamino-4(3H)-pyrimidinone 5'-phosphate => Ammonium + 5-Amino-6-(5'-phosphoribitylamino)uracil  (cytosol)
   Genes: Psychrobacter_glaciei_S33_bc28__testmultiplegenomes.RAST.CDS.1737